Upstream protein: DEPDC5
Organism: Homo sapiens
Modification: phosphorylation
Evidence: text mining, prediction, high-throughput screens or automatic expansion of pathway diagrams; not curated as such by hand; the effect may be indirect
Protein name: GATOR1 complex protein DEPDC5

Proteins and sites reported downstream:
EIF4EBP1: Ser6 [REACH; PMID 32781001]